One subsystem of AGORA2 Muribaculum intestinale YL27, a genome-scale metabolic model of Muribaculum intestinale YL27, version 2.01: 20 reactions and 10 genes.
Reactions are grouped by the subsystem they have in other AGORA2 strains.

- (R)-2,3-Dihydroxy-3-methylpentanoate + Nicotinamide adenine dinucleotide phosphate ⇌ (R)-3-Hydroxy-3-methyl-2-oxopentanoate + proton + Nicotinamide adenine dinucleotide phosphate - reduced in the cytoplasm. (R)-2,3-Dihydroxy-3-methylpentanoate:NADP+ oxidoreductase (EC 1.1.1.86), encoded by ADH68_RS05070. MetaNetX MNXR83171.
- (S)-2-Aceto-2-hydroxybutanoate ⇌ (R)-3-Hydroxy-3-methyl-2-oxopentanoate in the cytoplasm. (S)-2-Aceto-2-hydroxybutanoate isomerase (EC 1.1.1.86, 5.4.99.3), encoded by ADH68_RS05070. MetaNetX MNXR76597.
- (R)-2,3-Dihydroxy-3-methylbutanoate → 3-methyl-2-oxobutanoate + Water in the cytoplasm. dihydroxy-acid dehydratase (2,3-dihydroxy-3-methylbutanoate) (EC 4.2.1.9), encoded by ADH68_RS05090. MetaNetX MNXR68691.
- 3-Carboxy-3-hydroxy-4-methylpentanoate + Coenzyme A + proton ⇌ 3-methyl-2-oxobutanoate + Acetyl-CoA + Water in the cytoplasm. 3-methyl-2-oxobutanoate synthase (EC 2.3.3.13, 4.1.3.12), encoded by ADH68_RS13560. MetaNetX MNXR3135.
- 2-Oxoglutarate + L-valine ⇌ 3-methyl-2-oxobutanoate + L-glutamate in the cytoplasm. Valine Transaminase (EC 2.6.1.42, 2.6.1.6), encoded by ADH68_RS05660. KEGG R01214; MetaNetX MNXR96230.
- 2-Oxoglutarate + L-isoleucine ⇌ 3-methyl-2-oxopentanoate + L-glutamate in the cytoplasm. Isoleucine Transaminase (EC 2.6.1.42), encoded by ADH68_RS05660. Rhea 24804; KEGG R02199; MetaNetX MNXR96228.
- 3-methyl-2-oxopentanoate + Coenzyme A + Nicotinamide adenine dinucleotide → 2-methylbutanoyl-CoA(4-) + Carbon dioxide + Nicotinamide adenine dinucleotide - reduced in the cytoplasm. 2-oxoisovalerate dehydrogenase (acylating; 3-methyl-2-oxopentanoate) (EC 1.2.1.25), no gene assigned. MetaNetX MNXR79602.
- 2-Oxoglutarate + L-leucine ⇌ 4-methyl-2-oxopentanoate + L-glutamate in the cytoplasm. Leucine Transaminase (EC 2.6.1.42, 2.6.1.6, 2.6.1.67), encoded by ADH68_RS05660. Rhea 18324; KEGG R01090; MetaNetX MNXR96229.
- 4-methyl-2-oxopentanoate + Coenzyme A + Nicotinamide adenine dinucleotide ⇌ Carbon dioxide + Isovaleryl-CoA + Nicotinamide adenine dinucleotide - reduced in the cytoplasm. 2-oxoisovalerate dehydrogenase (acylating; 4-methyl-2-oxopentaoate) (EC 1.2.1.25), no gene assigned. MetaNetX MNXR3955.
- (R)-2,3-Dihydroxy-3-methylpentanoate → 3-methyl-2-oxopentanoate + Water in the cytoplasm. Dihydroxy-acid dehydratase (2,3-dihydroxy-3-methylpentanoate) (EC 4.2.1.9), encoded by ADH68_RS05090. MetaNetX MNXR79704.
- 3-Carboxy-2-hydroxy-4-methylpentanoate + Nicotinamide adenine dinucleotide ⇌ 3-Carboxy-4-methyl-2-oxopentanoate + proton + Nicotinamide adenine dinucleotide - reduced in the cytoplasm. 3-isopropylmalate dehydrogenase (EC 1.1.1.85), encoded by ADH68_RS13545. MetaNetX MNXR3132.
- 3-Carboxy-2-hydroxy-4-methylpentanoate ⇌ 2-Isopropylmaleate + Water in the cytoplasm. 3-isopropylmalate dehydratase (EC 4.2.1.33), encoded by ADH68_RS13550 or ADH68_RS13555 or (ADH68_RS13550 and ADH68_RS13555). MetaNetX MNXR3134.
- 2-Isopropylmaleate + Water ⇌ 3-Carboxy-3-hydroxy-4-methylpentanoate in the cytoplasm. 2-isopropylmalate hydratase (EC 4.2.1.33), encoded by ADH68_RS13550 or ADH68_RS13555 or (ADH68_RS13550 and ADH68_RS13555). MetaNetX MNXR3133.
- (R)-2,3-Dihydroxy-3-methylbutanoate + Nicotinamide adenine dinucleotide phosphate ⇌ (S)-2-Acetolactate + proton + Nicotinamide adenine dinucleotide phosphate - reduced in the cytoplasm. ketol-acid reductoisomerase (2,3-dihydroxy-3-methylbutanoate) (EC 1.1.1.86), encoded by ADH68_RS05070. MetaNetX MNXR69294.
- (S)-2-Acetolactate + Thiamine diphosphate ⇌ Hydroxy ethyl Thiamin diphosphate + Pyruvate in the cytoplasm. 2-Acetolactate pyruvate-lyase (carboxylating) (EC 2.2.1.6), encoded by ADH68_RS05080 and ADH68_RS05085. MetaNetX MNXR70454.
- 2-Oxobutanoate + Hydroxy ethyl Thiamin diphosphate ⇌ (S)-2-Aceto-2-hydroxybutanoate + Thiamine diphosphate in the cytoplasm. (S)-2-Aceto-2-hydroxybutanoate pyruvate-lyase (carboxylating) (EC 2.2.1.6), encoded by ADH68_RS05085 and ADH68_RS05080. MetaNetX MNXR79679.
- proton + Pyruvate + Thiamine diphosphate → Carbon dioxide + Hydroxy ethyl Thiamin diphosphate in the cytoplasm. pyruvatethiamin diphosphate acetaldehydetransferase (EC 2.2.1.6), encoded by ADH68_RS05080 and ADH68_RS05085. MetaNetX MNXR73600.
- (S)-2-Acetolactate ⇌ 2-Oxo-3-hydroxyisovalerate in the cytoplasm. (S)-2-Acetolactate isomerase (EC 5.4.99.3, 1.1.1.86), encoded by ADH68_RS05070. MetaNetX MNXR74397.
- (R)-2,3-Dihydroxy-3-methylbutanoate + Nicotinamide adenine dinucleotide phosphate ⇌ 2-Oxo-3-hydroxyisovalerate + proton + Nicotinamide adenine dinucleotide phosphate - reduced in the cytoplasm. ketol-acid reductoisomerase (2,3-dihydroxy-3-methylbutanoate) (EC 1.1.1.86), encoded by ADH68_RS05070. MetaNetX MNXR74267.
- proton + (S)-methylmalonyl-CoA(5-) → Carbon dioxide + Propanoyl-CoA in the cytoplasm. Methylmalonyl Coenzyme A Decarboxylase (EC 4.1.1.9), encoded by ADH68_RS03545. MetaNetX MNXR74464.

Subsystem: Valine, leucine, and isoleucine metabolism